Phenylalanine, tyrosine and tryptophan biosynthesis in Pyrobaculum aerophilum (strain ATCC 51768 / IM2 / DSM 7523 / JCM 9630 / NBRC 100827)
Subsystem of Path2Models BMID000000141600, a genome-scale metabolic model of Pyrobaculum aerophilum (strain ATCC 51768 / IM2 / DSM 7523 / JCM 9630 / NBRC 100827). It holds 28 reactions and 22 genes.
The model assigns no subsystems; reactions are grouped by the KEGG pathway of their KEGG reaction, so a group may be only a fragment of its pathway. Arrows are two-way because the pipeline did not curate directions.

reaction | equation | compartment | EC | gene rule | PMID
L-serine hydro-lyase [adding 1-C-(indol-3-yl)glycerol 3-phosphate; L-tryptophan and glyceraldehyde-3-phosphate-forming] | H2O + D-glyceraldehyde 3-phosphate + L-tryptophan zwitterion <-> L-serine + (1S,2R)-1-C-(indol-3-yl)glycerol 3-phosphate(2-) | intracellular | 4.2.1.20 | PAE_RS00785 [PAE0257] or trpA [PAE2458] or PAE_RS08240 [PAE2462] | -
(1S,2R)-1-C-(indol-3-yl)glycerol 3-phosphate D-glyceraldehyde-3-phosphate-lyase | indole + D-glyceraldehyde 3-phosphate <-> (1S,2R)-1-C-(indol-3-yl)glycerol 3-phosphate(2-) | intracellular | 4.1.2.8, 4.2.1.20 | trpA [PAE2458] | -
1-(2-Carboxyphenylamino)-1-deoxy-D-ribulose-5-phosphate carboxy-lyase(cyclizing) | H(+) + 1-(2-carboxylatophenylamino)-1-deoxy-D-ribulose 5-phosphate(3-) <-> CO(2) + H2O + (1S,2R)-1-C-(indol-3-yl)glycerol 3-phosphate(2-) | intracellular | 4.1.1.48 | PAE_RS01690 [PAE0570] | -
prephenate hydro-lyase (decarboxylating; phenylpyruvate-forming) | H(+) + prephenate <-> CO(2) + H2O + keto-phenylpyruvate | intracellular | 1.3.1.12, 4.2.1.51, 4.2.1.91 | PAE_RS02880 [PAE0893] | -
L-arogenate hydro-lyase (decarboxylating; L-phenylalanine-forming) | H(+) + L-arogenate(1-) <-> CO(2) + H2O + L-phenylalanine | intracellular | 4.2.1.51, 4.2.1.91 | PAE_RS02880 [PAE0893] | -
Prephenate:NAD+ oxidoreductase(decarboxylating) | prephenate + NAD(+) <-> NADH(2-) + CO(2) + 3-(4-hydroxyphenyl)pyruvate | intracellular | 1.3.1.12, 1.3.1.43, 1.3.1.52 | PAE_RS06340 [PAE1941] | -
L-tyrosine:2-oxoglutarate aminotransferase | 2-oxoglutarate + L-tyrosine zwitterion <-> 3-(4-hydroxyphenyl)pyruvate + L-glutamate | intracellular | 2.6.1.1, 2.6.1.5, 2.6.1.57, 2.6.1.9 | PAE_RS06410 [PAE1964] or PAE_RS07470 [PAE2251] or PAE_RS01200 [PAE0377] or PAE_RS02965 [PAE0918] or PAE_RS03140 [PAE0958] | -
Prephenate:NADP+ oxidoreductase(decarboxylating) | CO(2) + 3-(4-hydroxyphenyl)pyruvate + NADPH <-> NADP(+) + prephenate | intracellular | 1.3.1.13, 1.3.1.43 | PAE_RS06340 [PAE1941] | -
Shikimate:NADP+ 3-oxidoreductase | H(+) + NADPH + 3-Dehydroshikimate <-> NADP(+) + shikimate | intracellular | 1.1.1.25, 1.1.1.282 | aroE [PAE1913] | -
ATP:shikimate 3-phosphotransferase | H(+) + 3-phosphoshikimate + ADP <-> ATP + shikimate | intracellular | 2.7.1.71 | PAE_RS06415 [PAE1967] | -
Shikimate:pyrroloquinoline-quinone 3-oxidoreductase | 3-Dehydroshikimate + pyrroloquinoline quinol(3-) <-> pyrroloquinoline quinone + shikimate | intracellular | 1.1.5.8, 1.1.99.25 | aroE [PAE1913] | -
shikimate:NAD+ 3-oxidoreductase | H(+) + NADH(2-) + 3-Dehydroshikimate <-> shikimate + NAD(+) | intracellular | 1.1.1.-, 1.1.1.25, 1.1.1.282 | aroE [PAE1913] | -
L-phenylalanine:NAD+ oxidoreductase (deaminating) | H2O + NAD(+) + L-phenylalanine <-> H(+) + NADH(2-) + NH4(+) + keto-phenylpyruvate | intracellular | 1.4.1.20, 1.4.1.9 | PAE_RS01200 [PAE0377] or PAE_RS02965 [PAE0918] or PAE_RS03140 [PAE0958] or PAE_RS06410 [PAE1964] or PAE_RS07470 [PAE2251] | -
chorismate pyruvate-lyase (amino-accepting; anthranilate-forming) | H(+) + anthranilate + H2O + pyruvate <-> NH4(+) + chorismate(2-) | intracellular | 4.1.3.27 | PAE_RS08225 [PAE2459] or PAE_RS08230 [PAE2460] | -
5-O-(1-Carboxyvinyl)-3-phosphoshikimate phosphate-lyase (chorismate-forming) | chorismate(2-) + phosphate <-> 5-O-(1-carboxylatovinyl)-3-phosphonatoshikimate | intracellular | 4.2.3.5 | aroC [PAE1912] | -
Phosphoenolpyruvate:3-phosphoshikimate 5-O-(1-carboxyvinyl)-transferase | 3-phosphoshikimate + phosphoenolpyruvate <-> 5-O-(1-carboxylatovinyl)-3-phosphonatoshikimate + phosphate | intracellular | 2.5.1.19 | PAE_RS06290 [PAE1924] | -
Chorismate pyruvate-lyase (amino-accepting) | H(+) + anthranilate + pyruvate + L-glutamate <-> chorismate(2-) + L-glutamine zwitterion | intracellular | 4.1.3.27 | PAE_RS08225 [PAE2459] or PAE_RS08230 [PAE2460] | -
L-Phenylalanine:oxygen oxidoreductase (deaminating) | H2O + dioxygen + L-phenylalanine <-> NH4(+) + keto-phenylpyruvate + hydrogen peroxide | intracellular | 1.4.3.2 | PAE_RS01200 [PAE0377] or PAE_RS02965 [PAE0918] or PAE_RS03140 [PAE0958] or PAE_RS06410 [PAE1964] or PAE_RS07470 [PAE2251] | -
L-Tyrosine:oxygen oxidoreductase (deaminating) | H(+) + H2O + dioxygen + L-tyrosine zwitterion <-> H(+) + NH4(+) + 3-(4-hydroxyphenyl)pyruvate + hydrogen peroxide | intracellular | 1.4.3.2 | PAE_RS01200 [PAE0377] or PAE_RS02965 [PAE0918] or PAE_RS03140 [PAE0958] or PAE_RS06410 [PAE1964] or PAE_RS07470 [PAE2251] | -
L-tyrosine:pyruvate aminotransferase | pyruvate + L-tyrosine zwitterion <-> 3-(4-hydroxyphenyl)pyruvate + L-alanine zwitterion | intracellular | 2.6.1.58 | PAE_RS01200 [PAE0377] or PAE_RS02965 [PAE0918] or PAE_RS03140 [PAE0958] or PAE_RS06410 [PAE1964] or PAE_RS07470 [PAE2251] | -
L-phenylalanine:pyruvate aminotransferase | pyruvate + L-phenylalanine <-> keto-phenylpyruvate + L-alanine zwitterion | intracellular | 2.6.1.58 | PAE_RS01200 [PAE0377] or PAE_RS02965 [PAE0918] or PAE_RS03140 [PAE0958] or PAE_RS06410 [PAE1964] or PAE_RS07470 [PAE2251] | -
L-Phenylalanine:2-oxoglutarate aminotransferase | 2-oxoglutarate + L-phenylalanine <-> keto-phenylpyruvate + L-glutamate | intracellular | 2.6.1.1, 2.6.1.24, 2.6.1.42, 2.6.1.5, 2.6.1.57, 2.6.1.58, 2.6.1.60, 2.6.1.7, 2.6.1.9 | PAE_RS01200 [PAE0377] or PAE_RS02965 [PAE0918] or PAE_RS03140 [PAE0958] or PAE_RS06410 [PAE1964] or PAE_RS07470 [PAE2251] | -
L-serine hydro-lyase (adding indole; L-tryptophan-forming) | H2O + L-tryptophan zwitterion <-> indole + L-serine | intracellular | 4.2.1.122, 4.2.1.20 | PAE_RS00785 [PAE0257] or PAE_RS08240 [PAE2462] or trpA [PAE2458] | -
Phosphoenolpyruvate:D-erythrose-4-phosphate C-(1-carboxyvinyl)transferase (phosphate hydrolysing, 2-carboxy-2-oxoethyl-forming) | H2O + D-erythrose 4-phosphate(2-) + phosphoenolpyruvate <-> 7-phospho-2-dehydro-3-deoxy-D-arabino-heptonate + phosphate | intracellular | 2.5.1.54, 4.1.2.15 | aroF [PAE1932] | -
2-Dehydro-3-deoxy-D-arabino-heptonate 7-phosphate phosphate-lyase (cyclyzing) | (-)-3-dehydroquinate + phosphate <-> 7-phospho-2-dehydro-3-deoxy-D-arabino-heptonate | intracellular | 4.2.3.4, 4.6.1.3 | PAE_RS06295 [PAE1926] | -
N-(5-Phospho-D-ribosyl)anthranilate:pyrophosphate phosphoribosyl-transferase | anthranilate + 5-phosphoribosyl diphosphate <-> diphosphate(3-) + N-(5-phosphonato-beta-D-ribosyl)anthranilate | intracellular | 2.4.2.18 | trpD [PAE2461] | -
N-(5-Phospho-beta-D-ribosyl)anthranilate ketol-isomerase | N-(5-phosphonato-beta-D-ribosyl)anthranilate <-> 1-(2-carboxylatophenylamino)-1-deoxy-D-ribulose 5-phosphate(3-) | intracellular | 5.3.1.24 | PAE_RS08370 [PAE2499] | -
3-Dehydroquinate hydro-lyase | H2O + 3-Dehydroshikimate <-> (-)-3-dehydroquinate | intracellular | 4.2.1.10 | PAE_RS06400 [PAE1960] | -